One subsystem of EMBL GEMs Haloglycomyces albus DSM 45210, a genome-scale metabolic model of Haloglycomyces albus DSM 45210: 16 reactions and 14 genes.
The model file names no subsystems; reactions are grouped by the subsystem or pathway that their identifiers have in BiGG, VMH, KEGG or MetaCyc, so a group may be only a fragment of its pathway.

reaction | equation | compartment | EC | gene rule | PMID
Enolase | D-Glycerate 2-phosphate <=> H2O + Phosphoenolpyruvate | cytosol | 4.2.1.11 | WP_025272231.1 | -
Pyruvate kinase | ADP + H+ + Phosphoenolpyruvate => ATP + Pyruvate | cytosol | 2.7.1.40 | WP_025274228.1 or WP_084472001.1 | -
Fructose-bisphosphate aldolase | D-Fructose 1,6-bisphosphate <=> Dihydroxyacetone phosphate + Glyceraldehyde 3-phosphate | cytosol | 4.1.2.13 | WP_025273444.1 | -
Triose-phosphate isomerase | Dihydroxyacetone phosphate <=> Glyceraldehyde 3-phosphate | cytosol | 5.3.1.1 | WP_029768111.1 | -
Glyceraldehyde-3-phosphate dehydrogenase | Glyceraldehyde 3-phosphate + Nicotinamide adenine dinucleotide + Phosphate <=> 3-Phospho-D-glyceroyl phosphate + H+ + Nicotinamide adenine dinucleotide - reduced | cytosol | 1.2.1.59 | WP_025274822.1 | -
Phosphoglycerate kinase | 3-Phospho-D-glycerate + ATP <=> 3-Phospho-D-glyceroyl phosphate + ADP | cytosol | 2.7.2.3 | WP_025274821.1 | -
Fructose-bisphosphatase | D-Fructose 1,6-bisphosphate + H2O => D-Fructose 6-phosphate + Phosphate | cytosol | 3.1.3.11 | WP_025274253.1 | -
Glucose 6 phosphate isomerase | Beta D glucose 6 phosphate <=> D-Fructose 6-phosphate | cytosol | 5.3.1.9 | WP_025274814.1 | -
Glucose-6-phosphate isomerase | D-Glucose 6-phosphate <=> D-Fructose 6-phosphate | cytosol | 5.3.1.9 | WP_025274814.1 | -
Glycine-cleavage complex | Nicotinamide adenine dinucleotide + Dihydrolipolprotein => H+ + Nicotinamide adenine dinucleotide - reduced + Lipoylprotein | cytosol | 1.8.1.4 | - | -
Hexokinase (D-glucose:ATP) | ATP + D-Glucose => ADP + D-Glucose 6-phosphate + H+ | cytosol | 2.7.1.2 | WP_025274890.1 | -
PEPCK re | GTP + Oxaloacetate => CO2 + GDP + Phosphoenolpyruvate | cytosol | 4.1.1.32 | WP_025272722.1 | -
Phosphoglycerate mutase | D-Glycerate 2-phosphate <=> 3-Phospho-D-glycerate | cytosol | 5.4.2.12 | WP_025273486.1 or WP_025274669.1 | -
Glycogen phosphorylase | Glycogen + Phosphate => D-Glucose 1-phosphate | cytosol | - | - | -
Glucose-1-phosphate adenylyltransferase | ATP + D-Glucose 1-phosphate + H+ => ADPglucose + Diphosphate | cytosol | 2.7.7.27 | WP_025272647.1 | -
Glycogen synthase (ADPGlc) | ADPglucose => ADP + Glycogen + H+ | cytosol | 2.4.1.21 | - | -

Genes: WP_025272231.1, WP_025273444.1, WP_025274253.1, WP_025274814.1, WP_025274822.1, WP_025272647.1, WP_025274890.1, WP_025272722.1, WP_025274821.1, WP_025273486.1, WP_025274669.1, WP_025274228.1, WP_084472001.1, WP_029768111.1

Subsystem: Glycolysis / Gluconeogenesis